Peptidoglycan biosynthesis in Chitinophaga caeni

Class: Cell wall biogenesis. Proteins placed by automatic annotation (unreviewed entries).

Member: D-alanine--D-alanine ligase (EC 6.3.2.4). Genes: ddl (COR50_13430, A0A291R0Z4)
  2 D-alanine + ATP = D-alanyl-D-alanine + ADP + phosphate + H(+) [RHEA:11224]
Member: UDP-N-acetylmuramate dehydrogenase (EC 1.3.1.98). Genes: murB (COR50_21610, A0A291R0E0)
  UDP-N-acetyl-alpha-D-muramate + NADP(+) = UDP-N-acetyl-3-O-(1-carboxyvinyl)-alpha-D-glucosamine + NADPH + H(+) [RHEA:12248]
Member: glutamate racemase (EC 5.1.1.3). Genes: murI (COR50_18715, A0A291QYL8)
  L-glutamate = D-glutamate [RHEA:12813]
Member: UDP-N-acetylmuramoyl-L-alanine--D-glutamate ligase (EC 6.3.2.9). Genes: murD (COR50_08900, A0A291QTC3)
  UDP-N-acetyl-alpha-D-muramoyl-L-alanine + D-glutamate + ATP = UDP-N-acetyl-alpha-D-muramoyl-L-alanyl-D-glutamate + ADP + phosphate + H(+) [RHEA:16429]
Member: UDP-N-acetylglucosamine 1-carboxyvinyltransferase (EC 2.5.1.7). Genes: murA (COR50_03540, A0A291QQT3)
  phosphoenolpyruvate + UDP-N-acetyl-alpha-D-glucosamine = UDP-N-acetyl-3-O-(1-carboxyvinyl)-alpha-D-glucosamine + phosphate [RHEA:18681]
Member: UDP-N-acetylmuramate--L-alanine ligase (EC 6.3.2.8). Genes: murC (COR50_08885, A0A291R0R8)
  UDP-N-acetyl-alpha-D-muramate + L-alanine + ATP = UDP-N-acetyl-alpha-D-muramoyl-L-alanine + ADP + phosphate + H(+) [RHEA:23372]
Member: UDP-N-acetylmuramoyl-L-alanyl-D-glutamate--2,6-diaminopimelate ligase (EC 6.3.2.13). Genes: murE (COR50_08910, A0A291QTP1)
  UDP-N-acetyl-alpha-D-muramoyl-L-alanyl-D-glutamate + meso-2,6-diaminopimelate + ATP = UDP-N-acetyl-alpha-D-muramoyl-L-alanyl-gamma-D-glutamyl-meso-2,6-diaminopimelate + ADP + phosphate + H(+) [RHEA:23676]
Member: peptidoglycan glycosyltransferase (EC 2.4.99.28). Genes: mtgA (COR50_05360, A0A291QS37)
  [GlcNAc-(1->4)-Mur2Ac(oyl-L-Ala-gamma-D-Glu-L-Lys-D-Ala-D-Ala)](n)-di-trans,octa-cis-undecaprenyl diphosphate + beta-D-GlcNAc-(1->4)-Mur2Ac(oyl-L-Ala-gamma-D-Glu-L-Lys-D-Ala-D-Ala)-di-trans,octa-cis-undecaprenyl diphosphate = [GlcNAc-(1->4)-Mur2Ac(oyl-L-Ala-gamma-D-Glu-L-Lys-D-Ala-D-Ala)](n+1)-di-trans,octa-cis-undecaprenyl diphosphate + di-trans,octa-cis-undecaprenyl diphosphate + H(+) [RHEA:23708]
Member: UDP-N-acetylmuramoyl-tripeptide--D-alanyl-D-alanine ligase (EC 6.3.2.10). Genes: murF (COR50_07500, A0A291QSU6)
  D-alanyl-D-alanine + UDP-N-acetyl-alpha-D-muramoyl-L-alanyl-gamma-D-glutamyl-meso-2,6-diaminopimelate + ATP = UDP-N-acetyl-alpha-D-muramoyl-L-alanyl-gamma-D-glutamyl-meso-2,6-diaminopimeloyl-D-alanyl-D-alanine + ADP + phosphate + H(+) [RHEA:28374]
Member: phospho-N-acetylmuramoyl-pentapeptide-transferase (EC 2.7.8.13). Genes: mraY (COR50_08905, A0A291QTJ0)
  UDP-N-acetyl-alpha-D-muramoyl-L-alanyl-gamma-D-glutamyl-meso-2,6-diaminopimeloyl-D-alanyl-D-alanine + di-trans,octa-cis-undecaprenyl phosphate = di-trans,octa-cis-undecaprenyl diphospho-N-acetyl-alpha-D-muramoyl-L-alanyl-D-glutamyl-meso-2,6-diaminopimeloyl-D-alanyl-D-alanine + UMP [RHEA:28386]
Member: undecaprenyldiphospho-muramoylpentapeptide beta-N-acetylglucosaminyltransferase (EC 2.4.1.227). Genes: murG (COR50_08890, A0A291QTL6)
  di-trans,octa-cis-undecaprenyl diphospho-N-acetyl-alpha-D-muramoyl-L-alanyl-D-glutamyl-meso-2,6-diaminopimeloyl-D-alanyl-D-alanine + UDP-N-acetyl-alpha-D-glucosamine = di-trans,octa-cis-undecaprenyl diphospho-[N-acetyl-alpha-D-glucosaminyl-(1->4)]-N-acetyl-alpha-D-muramoyl-L-alanyl-D-glutamyl-meso-2,6-diaminopimeloyl-D-alanyl-D-alanine + UDP + H(+) [RHEA:31227]
Other members. Genes: COR50_06130 (A0A291QS73), COR50_06255 (A0A291QSC1), COR50_15760 (A0A291QX14), COR50_21870 (A0A291R005)
